superpathway of plastoquinol biosynthesis

Organism: Oryza nivara
Source: OnivaraCyc enzyme list, placed on PMN pathways by enzyme name (computationally predicted pathway/genome database)

Identifier: PWY-5864
Synonyms: superpathway of plastoquinone biosynthesis
Pathway class: Plastoquinol Biosynthesis
Sub-pathways: 4-hydroxyphenylpyruvate biosynthesis; nonaprenyl diphosphate biosynthesis I; plastoquinol-9 biosynthesis I
Linked pathways: L-tyrosine -> L-tyrosine Biosynthesis; geranyl diphosphate -> geranyl diphosphate biosynthesis; (2E,6E)-farnesyl diphosphate -> trans, trans-farnesyl diphosphate biosynthesis; chorismate -> chorismate biosynthesis I
Evidence in the reference record: computational

Summary (from the reference record of this pathway):
Plastoquinone, like ubiquinone, is a benzoquinone electron carrier. Plastoquinone is a member of the photosynthetic electron transport chain and is also a cofactor involved in the desaturation of phytoene in the synthesis of carotenoid, a photosynthetic pigment. It is found in higher plants, cyanobacteria and red, brown and green algae. Plastoquinone was isolated originally in in 1946 from alfalfa, but wasn't identified at the time. It was rediscovered in 1959 and its structure described in the same year (see [PMID 7022156]). The committed step in plastoquinone biosynthesis is condensation of homogentisate (providing the aromatic head) and solanesyl pyrophosphate (providing the hydrophobic prenyl tail). An analogous reaction is found in the pathway for vitamin E biosynthesis. There is some indication that the pathway for plastoquinone biosynthesis in cyanobacteria may be different than that of plants. Inactivation of the cyanobacterial 4-hydroxyphenylpyruvate dioxygenase, which catalyzes the conversion of p-hydroxyphenylpyruvate to homogentisate, while abolishing tocopherol biosynthesis, had no effect on the synthesis of plastoquinone [PMID 12123828]. This finding suggests that plastoquinone may be synthesized in cyanobacteria by a different pathway. However, such an alternative pathway has not been described.

Reaction steps:
[4-hydroxyphenylpyruvate biosynthesis]
1. L-tyrosine + 2-oxoglutarate <=> 3-(4-hydroxyphenyl)pyruvate + L-glutamate (EC 2.6.1.1, 2.6.1.57, 2.6.1.5, 2.6.1.27; TYROSINE-AMINOTRANSFERASE-RXN)
   enzyme: tyrosine aminotransferase, encoded by ONIVA02G14670, ONIVA01G05700
[nonaprenyl diphosphate biosynthesis I]
2. geranyl diphosphate + 7 3-methylbut-3-en-1-yl diphosphate => all-trans-nonaprenyl diphosphate + 7 diphosphate (EC 2.5.1.84; TRANS-OCTAPRENYLTRANSTRANSFERASE-RXN)
   enzyme: solanesyl diphosphate synthase, encoded by ONIVA12G07800, ONIVA12G14090, ONIVA08G05410, ONIVA02G35530
[plastoquinol-9 biosynthesis I]
3. 3-(4-hydroxyphenyl)pyruvate + dioxygen => CO2 + homogentisate (EC 1.13.11.27; 4-HYDROXYPHENYLPYRUVATE-DIOXYGENASE-RXN)
   enzyme: 4-hydroxyphenylpyruvate dioxygenase, encoded by ONIVA02G05420
4. all-trans-nonaprenyl diphosphate + homogentisate + H+ => 2-methyl-6-all-trans-nonaprenyl-1,4-benzoquinol + CO2 + diphosphate (EC 2.5.1.117; RXN-2761)
   enzyme: homogentisate solanyltransferase, encoded by ONIVA02G26220, ONIVA05G30200, ONIVA12G04450, ONIVA07G18050
5. S-adenosyl-L-methionine + 2-methyl-6-all-trans-nonaprenyl-1,4-benzoquinol => plastoquinol-9 + S-adenosyl-L-homocysteine + H+ (EC 2.1.1.295; RXN-2762)
   enzyme: 2-methyl-6-solanyl-1,4-benzoquinone methyltransferase, encoded by ONIVA12G17780, ONIVA08G15300, ONIVA07G03790

Genes (14): ONIVA02G14670, ONIVA01G05700, ONIVA12G07800, ONIVA12G14090, ONIVA08G05410, ONIVA02G35530, ONIVA02G05420, ONIVA02G26220, ONIVA05G30200, ONIVA12G04450, ONIVA07G18050, ONIVA12G17780, ONIVA08G15300, ONIVA07G03790
